Subunit: TRIM2
Organism: Homo sapiens

Predicted complexes listed under this subunit:
1. KLHL5, TRIM2 [hu.MAP3]
2. TRIM3, KLHL5, TRIM2 [hu.MAP3]
3. TRIM3, TRIM2 [hu.MAP2, hu.MAP3]
4. TRIM3, SKA2, KLHL5, TRIM2 [hu.MAP3]